Organism: Dialister micraerophilus DSM 19965. Proteins placed by automatic annotation (unreviewed entries).

Member: thymidylate synthase (EC 2.1.1.45). Genes: thyA (HMPREF9083_0618, F2BWR1)
  dUMP + (6R)-5,10-methylene-5,6,7,8-tetrahydrofolate = 7,8-dihydrofolate + dTMP [RHEA:12104]

Pathway: dTTP biosynthesis (pyrimidine metabolism) in Dialister micraerophilus DSM 19965.
